Organism: Wigglesworthia glossinidia endosymbiont of Glossina morsitans, genome GCF_000247565.1 (Gammaproteobacteria); 4 of 8 orthologous groups of one pathway present.

- dxs, Deoxyxylulose-5-phosphate synthase (COG1154; EC 2.2.1.7): WIGMOR_RS03220 (WP_236607844.1, 621 aa)
- pdxA, 4-hydroxy-L-threonine phosphate dehydrogenase PdxA (COG1995; EC 1.1.1.262): WIGMOR_RS00110 (WP_014353821.1, 328 aa)
- pdxJ, Pyridoxine 5'-phosphate synthase PdxJ (COG0854; EC 2.6.99.2): WIGMOR_RS02955 (WP_014354341.1, 244 aa)
- pdxH, Pyridoxine/pyridoxamine 5'-phosphate oxidase (COG0259; EC 1.4.3.5): WIGMOR_RS02160 (WP_014354200.1, 216 aa)
Not found in this genome: PdxB (COG1052), pdxK (COG2240), SNZ1 (COG0214), SNZ2 (COG0311)

Pathway or system: Pyridoxal phosphate biosynthesis.
